# Vesicle trafficking > multi-pathway trafficking regulation > clathrin coated vesicle (CCV) machinery > clathrin triskelion structure

Organism: Manihot esculenta
Source: MapMan bin assignment (MapMan store resource 540)

Vesicle trafficking > multi-pathway trafficking regulation > clathrin coated vesicle (CCV) machinery > clathrin triskelion structure > heavy chain (2):
- LOC110619409 (clathrin heavy chain 1)
- LOC110624905 (clathrin heavy chain 1)

Vesicle trafficking > multi-pathway trafficking regulation > clathrin coated vesicle (CCV) machinery > clathrin triskelion structure > light chain (7):
LOC110603205, LOC110603404, LOC110605652, LOC110618441, LOC110620208, LOC110624465, LOC110627562

Identifier: 22.5.1.1
Parent bin: Vesicle trafficking > multi-pathway trafficking regulation > clathrin coated vesicle (CCV) machinery
Child terms with annotated genes: Vesicle trafficking > multi-pathway trafficking regulation > clathrin coated vesicle (CCV) machinery > clathrin triskelion structure > heavy chain (2); Vesicle trafficking > multi-pathway trafficking regulation > clathrin coated vesicle (CCV) machinery > clathrin triskelion structure > light chain (7)
